Organism: Legionella donaldsonii. Proteins placed by automatic annotation (unreviewed entries).

Sub-pathway: prephenate from chorismate
Step 1 of 1: chorismate mutase (EC 5.4.99.5); prephenate dehydratase (EC 4.2.1.51). Genes: pheA (NCTC13292_00900, A0A378J235)
  chorismate = prephenate [RHEA:13897]
  prephenate + H(+) = 3-phenylpyruvate + CO2 + H2O [RHEA:21648]

Pathway: prephenate biosynthesis (metabolic intermediate biosynthesis) in Legionella donaldsonii.
